Pathway: Chlorocyclohexane and chlorobenzene degradation - Bradyrhizobium guangdongense
KEGG pathway bgq00361
Organism: Bradyrhizobium guangdongense (Prokaryotes > Bacteria > Alphaproteobacteria > Bradyrhizobium)
Derived from the reference map by orthology, which does not show that the pathway is active here.
Class: Metabolism > Xenobiotics biodegradation and metabolism

Reactions
  2-Chloromaleylacetate => 2-Maleylacetate. 2-Chloromaleylacetate + NADH <=> 2-Maleylacetate + NAD+ + Cl- (R05355, EC 1.3.1.32). Catalysed by maleylacetate reductase: X265_19885, X265_35070.
  1,3,4,6-Tetrachloro-1,4-cyclohexadiene => 2,4,5-Trichloro-2,5-cyclohexadiene-1-ol. 1,3,4,6-Tetrachloro-1,4-cyclohexadiene + H2O <=> 2,4,5-Trichloro-2,5-cyclohexadiene-1-ol + Hydrochloric acid (R05369, EC 3.8.1.5). Catalysed by haloalkane dehalogenase: X265_25760, X265_34605.
  2,4,5-Trichloro-2,5-cyclohexadiene-1-ol => 2,5-Dichloro-2,5-cyclohexadiene-1,4-diol. 2,4,5-Trichloro-2,5-cyclohexadiene-1-ol + H2O <=> 2,5-Dichloro-2,5-cyclohexadiene-1,4-diol + Hydrochloric acid (R05370, EC 3.8.1.5). Catalysed by haloalkane dehalogenase: X265_25760, X265_34605.
  Benzene-1,2,4-triol => 2-Maleylacetate. Benzene-1,2,4-triol + Oxygen <=> 2-Maleylacetate (R03891, EC 1.13.11.37). Catalysed by hydroxyquinol 1,2-dioxygenase: X265_19900, X265_26860.
  2,5-Dichloro-carboxymethylenebut-2-en-4-olide => 2,5-Dichloro-4-oxohex-2-enedioate. 2,5-Dichloro-carboxymethylenebut-2-en-4-olide + H2O <=> 2,5-Dichloro-4-oxohex-2-enedioate (R06835, EC 3.1.1.45). Catalysed by carboxymethylenebutenolidase: X265_27925, X265_35685, X265_16095, X265_09070, X265_31555, X265_28625.
  2,5-Dichloro-4-oxohex-2-enedioate => 2-Chloro-3-oxoadipate. 2,5-Dichloro-4-oxohex-2-enedioate + 2 NADH + 2 H+ <=> 2-Chloro-3-oxoadipate + Hydrochloric acid + 2 NAD+ (R06848, EC 1.3.1.32). Catalysed by maleylacetate reductase: X265_19885, X265_35070.
  Chloroacetic acid => Glycolate. Chloroacetic acid + H2O <=> Glycolate + Hydrochloric acid (R05287, EC 3.8.1.2, 3.8.1.3). Catalysed by 2-haloacid dehalogenase: X265_32060, X265_18335, X265_31635; haloacetate dehalogenase: X265_04105, X265_31780.
  cis-2-Chloro-4-carboxymethylenebut-2-en-1,4-olide => 2-Chloromaleylacetate. cis-2-Chloro-4-carboxymethylenebut-2-en-1,4-olide + H2O <=> 2-Chloromaleylacetate (R05511, EC 3.1.1.45). Catalysed by carboxymethylenebutenolidase: X265_27925, X265_35685, X265_16095, X265_09070, X265_31555, X265_28625.
  trans-4-Carboxymethylenebut-2-en-4-olide => 2-Maleylacetate. trans-4-Carboxymethylenebut-2-en-4-olide + H2O <=> 2-Maleylacetate (R06838, EC 3.1.1.45). Catalysed by carboxymethylenebutenolidase: X265_27925, X265_35685, X265_16095, X265_09070, X265_31555, X265_28625.
  2,4-Dichlorophenoxyacetate => 2,4-Dichlorophenol. 2,4-Dichlorophenoxyacetate + 2-Oxoglutarate + Oxygen <=> 2,4-Dichlorophenol + Glyoxylate + Succinate + CO2 (R05419, EC 1.14.11.-). Catalysed by 2,4-dichlorophenoxyacetate dioxygenase: X265_06890.
  4-Chlorophenoxyacetate => 4-Chlorophenol. 4-Chlorophenoxyacetate + 2-Oxoglutarate + Oxygen <=> 4-Chlorophenol + Glyoxylate + Succinate + CO2 (R05493, EC 1.14.11.-). Catalysed by 2,4-dichlorophenoxyacetate dioxygenase: X265_06890.
  4-Chlorocatechol => 3-Chloro-cis,cis-muconate. 4-Chlorocatechol + Oxygen <=> 3-Chloro-cis,cis-muconate (R04258, EC 1.13.11.1). Catalysed by catechol 1,2-dioxygenase: X265_35370.
  cis-4-Carboxymethylenebut-2-en-4-olide => 2-Maleylacetate. cis-4-Carboxymethylenebut-2-en-4-olide + H2O <=> 2-Maleylacetate (R03893, EC 3.1.1.45). Catalysed by carboxymethylenebutenolidase: X265_27925, X265_35685, X265_16095, X265_09070, X265_31555, X265_28625.
  Protoanemonin => cis-Acetylacrylate. Protoanemonin + H2O <=> cis-Acetylacrylate (R05510, EC 3.1.1.45). Catalysed by carboxymethylenebutenolidase: X265_27925, X265_35685, X265_16095, X265_09070, X265_31555, X265_28625.
  4-Chlorocatechol => 5-Chloro-2-hydroxymuconic semialdehyde. 4-Chlorocatechol + Oxygen <=> 5-Chloro-2-hydroxymuconic semialdehyde (R05406, EC 1.13.11.2). Catalysed by catechol 2,3-dioxygenase: X265_39605; catechol 2,3-dioxygenase: X265_34940.
  beta-1,2,3,4,5,6-Hexachlorocyclohexane => beta-2,3,4,5,6-Pentachlorocyclohexanol. beta-1,2,3,4,5,6-Hexachlorocyclohexane + H2O <=> beta-2,3,4,5,6-Pentachlorocyclohexanol + Hydrochloric acid (R07669, EC 3.8.1.5). Catalysed by haloalkane dehalogenase: X265_25760, X265_34605.
  beta-2,3,4,5,6-Pentachlorocyclohexanol => beta-2,3,5,6-Tetrachloro-1,4-cyclohexanediol. beta-2,3,4,5,6-Pentachlorocyclohexanol + H2O <=> beta-2,3,5,6-Tetrachloro-1,4-cyclohexanediol + Hydrochloric acid (R07670, EC 3.8.1.5). Catalysed by haloalkane dehalogenase: X265_25760, X265_34605.
  Tetrachlorocatechol => Tetrachloro-cis,cis-muconate. Tetrachlorocatechol + Oxygen <=> Tetrachloro-cis,cis-muconate (R09134, EC 1.13.11.1). Catalysed by catechol 1,2-dioxygenase: X265_35370.
  2,3,5-Trichlorodienelactone => 2,3,5-Trichloromaleylacetate. 2,3,5-Trichlorodienelactone + H2O <=> 2,3,5-Trichloromaleylacetate (R09136, EC 3.1.1.45). Catalysed by carboxymethylenebutenolidase: X265_27925, X265_35685, X265_16095, X265_09070, X265_31555, X265_28625.
  2,3,5-Trichloromaleylacetate => 2,4-Dichloro-3-oxoadipate. 2,3,5-Trichloromaleylacetate + 2 NADH + 2 H+ <=> 2,4-Dichloro-3-oxoadipate + 2 NAD+ + Hydrochloric acid (R09137, EC 1.3.1.32). Catalysed by maleylacetate reductase: X265_19885, X265_35070.
  2,3,5-Trichloromaleylacetate => 2,4-Dichloro-3-oxoadipate. 2,3,5-Trichloromaleylacetate + 2 NADPH + 2 H+ <=> 2,4-Dichloro-3-oxoadipate + 2 NADP+ + Hydrochloric acid (R09138, EC 1.3.1.32). Catalysed by maleylacetate reductase: X265_19885, X265_35070.
